Organism: Pannonibacter phragmitetus. Proteins placed by automatic annotation (unreviewed entries).

Sub-pathway: sirohydrochlorin from precorrin-2
Step 1 of 1: precorrin-2 dehydrogenase (EC 1.3.1.76). Genes: APZ00_12130 (A0A0U3P2B3), APZ00_02045 (A0A0U3P2F8)
  precorrin-2 + NAD(+) = sirohydrochlorin + NADH + 2 H(+) [RHEA:15613]

Not placed at a step:
Other members. Genes: APZ00_04170 (A0A0U3P3I9)

Pathway: siroheme biosynthesis (porphyrin-containing compound metabolism) in Pannonibacter phragmitetus.
